L-leucine biosynthesis in Yersinia canariae

Class: Amino-acid biosynthesis. Proteins placed by automatic annotation (unreviewed entries).

Sub-pathway: L-leucine from 3-methyl-2-oxobutanoate
Step 1 of 4: 2-isopropylmalate synthase (EC 2.3.3.13). Genes: leuA (F0T03_03865, A0A857EXA7)
  3-methyl-2-oxobutanoate + acetyl-CoA + H2O = (2S)-2-isopropylmalate + CoA + H(+) [RHEA:21524]
Step 2 of 4: 3-isopropylmalate dehydratase (EC 4.2.1.33). Genes: leuC (F0T03_03855, A0A857EVQ5), leuD (F0T03_03850, A0A857EY08)
  (2R,3S)-3-isopropylmalate = (2S)-2-isopropylmalate [RHEA:32287]
Step 3 of 4: 3-isopropylmalate dehydrogenase (EC 1.1.1.85). Genes: leuB (F0T03_03860, A0A857EWD3)
  (2R,3S)-3-isopropylmalate + NAD(+) = 4-methyl-2-oxopentanoate + CO2 + NADH [RHEA:32271]
Step 4 of 4: branched-chain-amino-acid transaminase (EC 2.6.1.42). Genes: ilvE (F0T03_00780, A0A857EVT9)
  L-isoleucine + 2-oxoglutarate = (S)-3-methyl-2-oxopentanoate + L-glutamate [RHEA:24801]
  L-valine + 2-oxoglutarate = 3-methyl-2-oxobutanoate + L-glutamate [RHEA:24813]
  L-leucine + 2-oxoglutarate = 4-methyl-2-oxopentanoate + L-glutamate [RHEA:18321]
